Methane metabolism - Aeromonas bestiarum
KEGG pathway abes00680
Organism: Aeromonas bestiarum (Prokaryotes > Bacteria > other Gammaproteobacteria > Aeromonas)
Projected from a reference pathway through KEGG orthologs, so not all of it need apply to this organism.
Class: Metabolism > Energy metabolism

Serine biosynthesis, glycerate-3P => serine (module M00020, complete in this genome)
1. 3-Phospho-D-glycerate => 3-Phosphonooxypyruvate. 3-Phospho-D-glycerate + NAD+ <=> 3-Phosphonooxypyruvate + NADH + H+ (R01513, EC 1.1.1.95). Catalysed by D-3-phosphoglycerate dehydrogenase / 2-oxoglutarate reductase: IU367_04605, serA (IU367_08020).
2. 3-Phosphonooxypyruvate => O-Phospho-L-serine. O-Phospho-L-serine + 2-Oxoglutarate <=> 3-Phosphonooxypyruvate + L-Glutamate (R04173, EC 2.6.1.52). Catalysed by phosphoserine aminotransferase: serC (IU367_12375).
3. O-Phospho-L-serine => L-Serine. O-Phospho-L-serine + H2O <=> L-Serine + Orthophosphate (R00582, EC 3.1.3.3). Catalysed by phosphoserine phosphatase: serB (IU367_03100).

Formaldehyde assimilation, serine pathway (module M00346, partly present)
1. Glycine => L-Serine. 5,10-Methylenetetrahydrofolate + Glycine + H2O <=> Tetrahydrofolate + L-Serine (R00945, EC 2.1.2.1). Catalysed by glycine hydroxymethyltransferase: IU367_04705.
2. L-Serine => Hydroxypyruvate. Reaction R00588. No gene is listed for this step.
3. Hydroxypyruvate => D-Glycerate. D-Glycerate + NAD+ <=> Hydroxypyruvate + NADH + H+ (R01388, EC 1.1.1.29). Catalysed by glycerate dehydrogenase: IU367_05325.
4. D-Glycerate => 2-Phospho-D-glycerate. Reaction R08572. No gene is listed for this step.
5. 2-Phospho-D-glycerate <=> Phosphoenolpyruvate. 2-Phospho-D-glycerate <=> Phosphoenolpyruvate + H2O (R00658, EC 4.2.1.11). Catalysed by enolase 1/2/3: eno (IU367_17635).
6. Phosphoenolpyruvate => Oxaloacetate. Orthophosphate + Oxaloacetate <=> H2O + Phosphoenolpyruvate + CO2 (R00345, EC 4.1.1.31). Catalysed by phosphoenolpyruvate carboxylase: ppc (IU367_18785).
7. Oxaloacetate => (S)-Malate. (S)-Malate + NAD+ <=> Oxaloacetate + NADH + H+ (R00342, EC 1.1.1.37). Catalysed by malate dehydrogenase: mdh (IU367_18440).
8. (S)-Malate => L-Malyl-CoA. Reaction R01256. No gene is listed for this step.
9. L-Malyl-CoA => Glyoxylate. Reaction R00473. No gene is listed for this step.
10. Glyoxylate => Glycine. Reaction R00588. No gene is listed for this step.

Formaldehyde assimilation, xylulose monophosphate pathway (module M00344, partly present)
1. Formaldehyde => Glycerone. Reaction R01440. No gene is listed for this step.
2. Glycerone => Glycerone phosphate. Reaction R01011. No gene is listed for this step.
3. Glycerone phosphate <=> D-Fructose 1,6-bisphosphate. D-Fructose 1,6-bisphosphate <=> Glycerone phosphate + D-Glyceraldehyde 3-phosphate (R01068, EC 4.1.2.13). Catalysed by fructose-bisphosphate aldolase, class II: fbaA (IU367_17785).
4. D-Fructose 1,6-bisphosphate => D-Fructose 6-phosphate. D-Fructose 1,6-bisphosphate + H2O <=> D-Fructose 6-phosphate + Orthophosphate (R00762, EC 3.1.3.11). Catalysed by fructose-1,6-bisphosphatase II: glpX (IU367_01965); fructose-1,6-bisphosphatase I: fbp (IU367_12260).

Further reactions
  Acetate <=> Acetyl phosphate. ATP + Acetate <=> ADP + Acetyl phosphate (R00315, EC 2.7.2.1). Catalysed by acetate kinase: IU367_03555, IU367_04005.
  Acetyl phosphate <=> Acetyl-CoA. Acetyl-CoA + Orthophosphate <=> CoA + Acetyl phosphate (R00230, EC 2.3.1.8). Catalysed by phosphate acetyltransferase: pta (IU367_04000).
  Acetate <=> Acetyl-CoA. ATP + Acetate + CoA <=> AMP + Diphosphate + Acetyl-CoA (R00235, EC 6.2.1.1). Catalysed by acetyl-CoA synthetase: acs (IU367_04655).
  (2R)-3-Sulfolactate => 3-Sulfopyruvate. (2R)-3-Sulfolactate + NAD+ <=> 3-Sulfopyruvate + NADH + H+ (R07136, EC 1.1.1.37). Catalysed by malate dehydrogenase: mdh.
  D-Fructose 6-phosphate => D-Fructose 1,6-bisphosphate. ATP + D-Fructose 6-phosphate <=> ADP + D-Fructose 1,6-bisphosphate (R00756, EC 2.7.1.11). Catalysed by 6-phosphofructokinase 1: pfkA (IU367_10085).
  L-Serine => 5,10-Methylenetetrahydromethanopterin. L-Serine + 5,6,7,8-Tetrahydromethanopterin <=> 5,10-Methylenetetrahydromethanopterin + Glycine + H2O (R09099, EC 2.1.2.1). Catalysed by glycine hydroxymethyltransferase: IU367_04705.
  2-Phospho-D-glycerate <=> 3-Phospho-D-glycerate (R01518, EC 5.4.2.12). Catalysed by 2,3-bisphosphoglycerate-independent phosphoglycerate mutase: gpmM (IU367_01095).
  Formate => CO2. Formate + NAD+ <=> H+ + CO2 + NADH (R00519, EC 1.17.1.9). Catalysed by formate dehydrogenase major subunit: IU367_06150; formate dehydrogenase iron-sulfur subunit: IU367_06155; formate dehydrogenase subunit gamma: IU367_06160.
  CO2 => Formate. CO2 + Hydrogen <=> Formate (R12754, EC 1.17.98.5). Catalysed by formate dehydrogenase (hydrogenase) / hydrogen-dependent carbon dioxide reductase: fdhF (IU367_12555).
  Pyruvate => Phosphoenolpyruvate. ATP + Pyruvate + H2O <=> AMP + Phosphoenolpyruvate + Orthophosphate (R00199, EC 2.7.9.2). Catalysed by pyruvate, water dikinase: ppsA (IU367_08225).
  S-(Hydroxymethyl)glutathione => S-Formylglutathione. S-(Hydroxymethyl)glutathione + NAD+ <=> S-Formylglutathione + NADH + H+ (R06983, EC 1.1.1.284). Catalysed by S-(hydroxymethyl)glutathione dehydrogenase / alcohol dehydrogenase: IU367_00715.
  S-Formylglutathione => Formate. S-Formylglutathione + H2O <=> Formate + Glutathione (R00527, EC 3.1.2.12). Catalysed by S-formylglutathione hydrolase: fghA (IU367_00710).
  Trimethylamine N-oxide => Trimethylamine. Trimethylamine + 2 Ferricytochrome c + H2O <=> Trimethylamine N-oxide + 2 Ferrocytochrome c + 2 H+ (R02560, EC 1.7.2.3). Catalysed by trimethylamine-N-oxide reductase (cytochrome c): torA (IU367_20440).

Other genes on the map
  IU367_20435: NapC/NirT family cytochrome c [K03532]
  torD (IU367_04685): molecular chaperone TorD [K03533]

Modules complete in this genome
  Serine biosynthesis, glycerate-3P => serine (M00020)
